DAG1 glycosylations

Organism: Xenopus tropicalis
Source: Reactome R-XTR-8931838; GO: protein O-linked glycosylation (GO:0006493)

Inferred computationally, by protein orthology, from the curated human pathway; names of forms and residue numbers follow that pathway's proteins.

PMID: 24786756, 25381372, 30643095, 23329833, 24318691, 22549772, 23776380

Parent pathway: O-linked glycosylation
Contains the pathways:
- DAG1 core M3 glycosylations
- DAG1 core M1 glycosylations
- DAG1 core M2 glycosylations
- Matriglycan biosynthesis on DAG1

Members (sub-pathways included) (15): b3galnt2, b4gat1, chst10, crppa, dag1, large1, large2, mgat5b, pomgnt1, pomgnt2, pomk, pomt1, pomt2, slc35a1, slc35a4